EMBL GEMs Thioalkalivibrio sulfidiphilus HL EbGr7 HL EbGR7: Nucleotides and nucleic acids
Organism: Thioalkalivibrio sulfidiphilus HL EbGr7 HL EbGR7
6 reactions and 2 genes.
The model file names no subsystems; reactions are grouped by the subsystem or pathway that their identifiers have in BiGG, VMH, KEGG or MetaCyc, so a group may be only a fragment of its pathway.

1. 3  nucleotidase  3  AMP (3NUCLE1), EC 3.1.3.6
   H2O + 3'-AMP → Adenosine + Phosphate  (cytosol)
   Genes: WP_012638984.1

2. 3  nucleotidase  3  UMP (3NUCLE2), EC 3.1.3.6
   H2O + 3'-UMP → Phosphate + Uridine  (cytosol)
   Genes: WP_012638984.1

3. 3  nucleotidase  3  cMP (3NUCLE3), EC 3.1.3.6
   H2O + 3'-cmp → Cytidine + Phosphate  (cytosol)
   Genes: WP_012638984.1

4. 3  nucleotidase  guanosine 3  phosphate (3NUCLE4), EC 3.1.3.6
   H2O + 3'-GMP → Guanosine + Phosphate  (cytosol)
   Genes: WP_012638984.1

5. Deoxycytidine kinase (ADADir), EC 2.7.1.145, 2.7.1.213, 2.7.1.74
   ATP + Deoxycytidine → ADP + DCMP + H+  (cytosol)

6. Deoxyinosine kinase (DINSK)
   ATP + Deoxyinosine → ADP + DIMP  (cytosol)
   Genes: WP_012637459.1